# Aminoacyl-tRNA biosynthesis - Macrococcus armenti
KEGG pathway mary00970
Organism: Macrococcus armenti (Prokaryotes > Bacteria > Bacilli > Macrococcus)
The steps and any description are KEGG's general ones. This genome's genes are matched to them by orthology.
Class: Genetic Information Processing > Translation

[Reactions]
- L-Tyrosine => L-Tyrosyl-tRNA(Tyr). ATP + L-Tyrosine + tRNA(Tyr) <=> AMP + Diphosphate + L-Tyrosyl-tRNA(Tyr) (R02918, EC 6.1.1.1). Catalysed by tyrosyl-tRNA synthetase: tyrS (LAU42_07830).
- L-Alanine => L-Alanyl-tRNA. ATP + L-Alanine + tRNA(Ala) <=> AMP + Diphosphate + L-Alanyl-tRNA (R03038, EC 6.1.1.7). Catalysed by alanyl-tRNA synthetase: alaS (LAU42_06760).
- L-Arginine => L-Arginyl-tRNA(Arg). ATP + L-Arginine + tRNA(Arg) <=> AMP + Diphosphate + L-Arginyl-tRNA(Arg) (R03646, EC 6.1.1.19). Catalysed by arginyl-tRNA synthetase: argS (LAU42_10920).
- L-Asparagine => L-Asparaginyl-tRNA(Asn). ATP + L-Asparagine + tRNA(Asn) <=> AMP + Diphosphate + L-Asparaginyl-tRNA(Asn) (R03648, EC 6.1.1.22). Catalysed by asparaginyl-tRNA synthetase: asnS (LAU42_05895).
- L-Asparaginyl-tRNA(Asn) => L-Aspartyl-tRNA(Asn). L-Asparaginyl-tRNA(Asn) + L-Glutamate + Orthophosphate + ADP <=> L-Aspartyl-tRNA(Asn) + L-Glutamine + ATP + H2O (R04212, EC 6.3.5.6). Catalysed by aspartyl-tRNA(Asn)/glutamyl-tRNA(Gln) amidotransferase subunit A: gatA (LAU42_09640); aspartyl-tRNA(Asn)/glutamyl-tRNA(Gln) amidotransferase subunit B: gatB (LAU42_09635); aspartyl-tRNA(Asn)/glutamyl-tRNA(Gln) amidotransferase subunit C: gatC (LAU42_09645).
- L-Cysteine => L-Cysteinyl-tRNA(Cys). ATP + L-Cysteine + tRNA(Cys) <=> AMP + Diphosphate + L-Cysteinyl-tRNA(Cys) (R03650, EC 6.1.1.16). Catalysed by cysteinyl-tRNA synthetase: cysS (LAU42_11200).
- L-Glutamate => L-Glutamyl-tRNA(Gln). ATP + L-Glutamate + tRNA(Gln) <=> AMP + Diphosphate + L-Glutamyl-tRNA(Gln) (R03651, EC 6.1.1.24). Catalysed by nondiscriminating glutamyl-tRNA synthetase: gltX (LAU42_11210).
- Glutaminyl-tRNA => L-Glutamyl-tRNA(Gln). Glutaminyl-tRNA + L-Glutamate + Orthophosphate + ADP <=> L-Glutamyl-tRNA(Gln) + L-Glutamine + ATP + H2O (R03905, EC 6.3.5.7). Catalysed by aspartyl-tRNA(Asn)/glutamyl-tRNA(Gln) amidotransferase subunit A: gatA; aspartyl-tRNA(Asn)/glutamyl-tRNA(Gln) amidotransferase subunit B: gatB; aspartyl-tRNA(Asn)/glutamyl-tRNA(Gln) amidotransferase subunit C: gatC.
- Glycine => Glycyl-tRNA(Gly). ATP + Glycine + tRNA(Gly) <=> AMP + Diphosphate + Glycyl-tRNA(Gly) (R03654, EC 6.1.1.14). Catalysed by glycyl-tRNA synthetase: LAU42_06515.
- L-Histidine => L-Histidyl-tRNA(His). ATP + L-Histidine + tRNA(His) <=> AMP + Diphosphate + L-Histidyl-tRNA(His) (R03655, EC 6.1.1.21). Catalysed by histidyl-tRNA synthetase: hisS (LAU42_06825).
- L-Isoleucine => L-Isoleucyl-tRNA(Ile). ATP + L-Isoleucine + tRNA(Ile) <=> AMP + Diphosphate + L-Isoleucyl-tRNA(Ile) (R03656, EC 6.1.1.5). Catalysed by isoleucyl-tRNA synthetase: ileS (LAU42_04445).
- L-Leucine => L-Leucyl-tRNA. ATP + L-Leucine + tRNA(Leu) <=> AMP + Diphosphate + L-Leucyl-tRNA (R03657, EC 6.1.1.4). Catalysed by leucyl-tRNA synthetase: leuS (LAU42_07985).
- L-Lysine => L-Lysyl-tRNA. ATP + L-Lysine + tRNA(Lys) <=> AMP + Diphosphate + L-Lysyl-tRNA (R03658, EC 6.1.1.6). Catalysed by lysyl-tRNA synthetase, class II: lysS (LAU42_11345).
- L-Methionine => L-Methionyl-tRNA. ATP + L-Methionine + tRNA(Met) <=> AMP + Diphosphate + L-Methionyl-tRNA (R03659, EC 6.1.1.10). Catalysed by methionyl-tRNA synthetase: metG (LAU42_11485).
- L-Methionyl-tRNA + 10-Formyltetrahydrofolate <=> Tetrahydrofolate + N-Formylmethionyl-tRNA (R03940, EC 2.1.2.9). Catalysed by methionyl-tRNA formyltransferase: fmt (LAU42_04610).
- L-Phenylalanine => L-Phenylalanyl-tRNA(Phe). ATP + L-Phenylalanine + tRNA(Phe) <=> AMP + Diphosphate + L-Phenylalanyl-tRNA(Phe) (R03660, EC 6.1.1.20). Catalysed by phenylalanyl-tRNA synthetase alpha chain: pheS (LAU42_07435); phenylalanyl-tRNA synthetase beta chain: pheT (LAU42_07430).
- L-Proline => L-Prolyl-tRNA(Pro). ATP + L-Proline + tRNA(Pro) <=> AMP + Diphosphate + L-Prolyl-tRNA(Pro) (R03661, EC 6.1.1.15). Catalysed by prolyl-tRNA synthetase: LAU42_04905.
- L-Serine => L-Seryl-tRNA(Ser). ATP + L-Serine + tRNA(Ser) <=> AMP + Diphosphate + L-Seryl-tRNA(Ser) (R03662, EC 6.1.1.11). Catalysed by seryl-tRNA synthetase: serS (LAU42_00070).
- L-Threonine => L-Threonyl-tRNA(Thr). ATP + L-Threonine + tRNA(Thr) <=> AMP + Diphosphate + L-Threonyl-tRNA(Thr) (R03663, EC 6.1.1.3). Catalysed by threonyl-tRNA synthetase: thrS (LAU42_07560).
- L-Tryptophan => L-Tryptophanyl-tRNA(Trp). ATP + L-Tryptophan + tRNA(Trp) <=> AMP + Diphosphate + L-Tryptophanyl-tRNA(Trp) (R03664, EC 6.1.1.2). Catalysed by tryptophanyl-tRNA synthetase: trpS (LAU42_03600).
- L-Valine => L-Valyl-tRNA(Val). ATP + L-Valine + tRNA(Val) <=> AMP + Diphosphate + L-Valyl-tRNA(Val) (R03665, EC 6.1.1.9). Catalysed by valyl-tRNA synthetase: LAU42_06985.
- L-Aspartate => L-Aspartyl-tRNA(Asp). tRNA(Asp) + L-Aspartate + ATP <=> L-Aspartyl-tRNA(Asp) + Diphosphate + AMP (R05577, EC 6.1.1.12). Catalysed by aspartyl-tRNA synthetase: aspS (LAU42_06820).
- L-Glutamate => L-Glutamyl-tRNA(Glu). tRNA(Glu) + L-Glutamate + ATP <=> L-Glutamyl-tRNA(Glu) + Diphosphate + AMP (R05578, EC 6.1.1.24). Catalysed by nondiscriminating glutamyl-tRNA synthetase: gltX.
- L-Serine => L-Seryl-tRNA(Sec). ATP + L-Serine + tRNA(Sec) <=> AMP + Diphosphate + L-Seryl-tRNA(Sec) (R08218, EC 6.1.1.11). Catalysed by seryl-tRNA synthetase: serS.

[Other genes on the map]
- LAU42_02005: tRNA-Ala [K14218]
- LAU42_09280: tRNA-Ala [K14218]
- LAU42_11300: tRNA-Ala [K14218]
- LAU42_09290: tRNA-Arg [K14219]
- LAU42_11310: tRNA-Arg [K14219]
- LAU42_07355: tRNA-Arg [K14219]
- LAU42_02020: tRNA-Asn [K14220]
- LAU42_08525: tRNA-Asn [K14220]
- LAU42_08560: tRNA-Asn [K14220]
- LAU42_00115: tRNA-Asp [K14221]
- LAU42_08545: tRNA-Asp [K14221]
- LAU42_09255: tRNA-Asp [K14221]
- LAU42_09220: tRNA-Cys [K14222]
- LAU42_02040: tRNA-Gln [K14223]
- LAU42_09225: tRNA-Gln [K14223]
- LAU42_00110: tRNA-Glu [K14224]
- LAU42_02025: tRNA-Glu [K14224]
- LAU42_08520: tRNA-Glu [K14224]
- LAU42_10310: tRNA-Glu [K14224]
- LAU42_09300: tRNA-Gly [K14225]
- LAU42_11320: tRNA-Gly [K14225]
- LAU42_06700: tRNA-Gly [K14225]
- LAU42_08530: tRNA-Gly [K14225]
- LAU42_10300: tRNA-Gly [K14225]
- LAU42_09215: tRNA-Gly [K14225]
- LAU42_08535: tRNA-His [K14226]
- LAU42_09230: tRNA-His [K14226]
- LAU42_02000: tRNA-Ile [K14227]
- LAU42_10290: tRNA-Ile [K14227]
- LAU42_11290: tRNA-Ile [K14227]
- LAU42_09295: tRNA-Leu [K14228]
- LAU42_11315: tRNA-Leu [K14228]
- LAU42_09305: tRNA-Leu [K14228]
- LAU42_08780: tRNA-Leu [K14228]
- LAU42_10305: tRNA-Leu [K14228]
- LAU42_09310: tRNA-Lys [K14229]
- LAU42_11325: tRNA-Lys [K14229]
- LAU42_02045: tRNA-Lys [K14229]
- LAU42_08550: tRNA-Met [K14230]
- LAU42_09260: tRNA-Met [K14230]
- LAU42_09270: tRNA-Ile [K14230]
- LAU42_09275: tRNA-Met [K14230]
- LAU42_08540: tRNA-Phe [K14231]
- LAU42_09250: tRNA-Phe [K14231]
- LAU42_09285: tRNA-Pro [K14232]
- LAU42_11305: tRNA-Pro [K14232]
- LAU42_09265: tRNA-Ser [K14233]
- LAU42_11625: tRNA-Ser [K14233]
- LAU42_08555: tRNA-Ser [K14233]
- LAU42_08515: tRNA-Ser [K14233]
- LAU42_09245: tRNA-Thr [K14234]
- LAU42_09315: tRNA-Thr [K14234]
- LAU42_11330: tRNA-Thr [K14234]
- LAU42_09235: tRNA-Trp [K14235]
- LAU42_02035: tRNA-Tyr [K14236]
- LAU42_09240: tRNA-Tyr [K14236]
- LAU42_02030: tRNA-Val [K14237]
- LAU42_09320: tRNA-Val [K14237]
- LAU42_11335: tRNA-Val [K14237]
